UDP-alpha-D-glucuronate biosynthesis in Paenibacillus nanensis

Class: Nucleotide-sugar biosynthesis. Proteins placed by automatic annotation (unreviewed entries).

Sub-pathway: UDP-alpha-D-glucuronate from UDP-alpha-D-glucose
Step 1 of 1: UDP-glucose 6-dehydrogenase (EC 1.1.1.22). Genes: D3P08_10625 (A0A3A1UX39), D3P08_06990 (A0A3A1V2D4)
  UDP-alpha-D-glucose + 2 NAD(+) + H2O = UDP-alpha-D-glucuronate + 2 NADH + 3 H(+) [RHEA:23596]
